nucleoside and nucleotide degradation (archaea) in Enterocloster clostridioformis
Subsystem of YL32 (AGStecher/OMM12-Resource), a genome-scale metabolic model of Enterocloster clostridioformis. It holds 13 reactions and 4 genes.

reaction | equation | compartment | EC | gene rule | PMID
Adenosine:phosphate alpha-D-ribosyltransferase | Phosphate + Adenosine <=> Adenine + Ribose 1-phosphate | cytosol | 2.4.2.1 | QQR00515_1 or QQR03490_1 | -
Deoxyadenosine:orthophosphate ribosyltransferase | Phosphate + Deoxyadenosine <=> Adenine + deoxyribose-1-phosphate | cytosol | 2.4.2.1 | QQR00515_1 or QQR03490_1 | -
Deoxyguanosine:orthophosphate ribosyltransferase | Phosphate + Deoxyguanosine <=> Guanine + deoxyribose-1-phosphate | cytosol | 2.4.2.2, 2.4.2.4 | QQQ99938_1 or QQR00515_1 or QQR03490_1 | -
guanosine:phosphate alpha-D-ribosyltransferase | Phosphate + Guanosine <=> Ribose 1-phosphate + Guanine | cytosol | 2.4.2.1 | QQR00515_1 or QQR03490_1 | -
inosine:phosphate alpha-D-ribosyltransferase | Phosphate + Inosine <=> Ribose 1-phosphate + HYXN | cytosol | 2.4.2.1 | QQR00515_1 or QQR03490_1 | -
Deoxyinosine:orthophosphate ribosyltransferase | Phosphate + Deoxyinosine <=> HYXN + deoxyribose-1-phosphate | cytosol | 2.4.2.2, 2.4.2.4 | QQQ99938_1 or QQR00515_1 or QQR03490_1 | -
deoxyuridine:orthophosphate 2-deoxy-D-ribosyltransferase | Phosphate + Deoxyuridine <=> Uracil + deoxyribose-1-phosphate | cytosol | 2.4.2.2, 2.4.2.4 | QQQ99938_1 or QQR00515_1 or QQR03490_1 | -
Uridine:phosphate alpha-D-ribosyltransferase | Phosphate + Uridine <=> Uracil + Ribose 1-phosphate | cytosol | 2.4.2.2, 2.4.2.3 | QQQ99938_1 or QQR02369_1 | -
purine-nucleoside:phosphate ribosyltransferase | Phosphate + Nebularine <=> Ribose 1-phosphate + Purine | cytosol | 2.4.2.1 | QQR00515_1 or QQR03490_1 | -
5-fluorouridine:phosphate alpha-D-ribosyltransferase | Ribose 1-phosphate + 5-FU <=> Phosphate + 5-Fluorouridine | cytosol | 2.4.2.2, 2.4.2.3 | QQQ99938_1 | -
N-Ribosylnicotinamide:orthophosphate ribosyltransferase | Phosphate + N-Ribosylnicotinamide => H+ + Ribose 1-phosphate + Nicotinamide | cytosol | 2.4.2.1 | QQR00515_1 or QQR03490_1 | -
Nicotinate D-ribonucleoside:orthophosphate ribosyltransferase | Phosphate + Nicotinate D-ribonucleoside => H+ + Ribose 1-phosphate + Niacin | cytosol | 2.4.2.1 | QQR00515_1 or QQR03490_1 | -
Xanthosine:orthophosphate ribosyltransferase | Phosphate + Xanthosine => Ribose 1-phosphate + XAN | cytosol | 2.4.2.1 | QQR00515_1 or QQR03490_1 | -